Cell cycle organisation > mitosis and meiosis > chromosome segregation > kinetochore proteins
Pisum sativum, MapMan bin assignment (PLAZA 5.0)

Identifier: 13.3.2.3
Parent bin: Cell cycle organisation > mitosis and meiosis > chromosome segregation
Child terms with annotated genes: Cell cycle organisation > mitosis and meiosis > chromosome segregation > kinetochore proteins > kinetochore assembly protein (CENP-C) (1); Cell cycle organisation > mitosis and meiosis > chromosome segregation > kinetochore proteins > NDC80 outer kinetochore complex (6); Cell cycle organisation > mitosis and meiosis > chromosome segregation > kinetochore proteins > center kinetochore protein (Mis12) (1)

Cell cycle organisation > mitosis and meiosis > chromosome segregation > kinetochore proteins > kinetochore assembly protein (CENP-C) (1):
- Psat4g139520

Cell cycle organisation > mitosis and meiosis > chromosome segregation > kinetochore proteins > NDC80 outer kinetochore complex (6):
Psat1g170240, Psat1g170680, Psat3g124240, Psat4g059160, Psat4g095560, Psat7g062000

Cell cycle organisation > mitosis and meiosis > chromosome segregation > kinetochore proteins > center kinetochore protein (Mis12) (1):
- Psat4g044400
